A KEGG organism pathway
Organism: Zalophus californianus (California sea lion) (Eukaryotes > Animals > Mammals > Carnivora)
Genes are placed on KEGG's reference pathway by orthology. The organism may not use every step.

Genes
* 113908406: small nucleolar RNA SNORD3 [K14483]
* 113908407: small nucleolar RNA SNORD3 [K14483]
* 113908408: small nucleolar RNA SNORD3 [K14483]
* 113908409: small nucleolar RNA SNORD3 [K14483]
* 113908495: ribonuclease P protein subunit p20-like [K14527; EC 3.1.26.5]
* FCF1 (113909089): rRNA-processing protein FCF1 homolog isoform X1 [K14566]
* MPHOSPH10 (113909628): U3 small nucleolar ribonucleoprotein protein MPP10 [K14559]
* NOP10 (113909691): H/ACA ribonucleoprotein complex subunit 3 [K11130]
* IMP3 (113909857): U3 small nucleolar ribonucleoprotein protein IMP3 [K14560]
* EFL1 (113909934): elongation factor-like GTPase 1 isoform X1 [K14536; EC 3.6.5.-]
* RPP25 (113910121): ribonuclease P protein subunit p25 [K14525; EC 3.1.26.5]
* 113910582: large subunit 5S ribosomal RNA [K01981]
* RBM28 (113911050): RNA-binding protein 28 isoform X2 [K14573]
* 113911162: LOW QUALITY PROTEIN: ribonuclease P protein subunit p30-like [K03539; EC 3.1.26.5]
* 113911603: H/ACA ribonucleoprotein complex subunit 3 [K11130]
* 113912119: small nucleolar RNA SNORD3 [K14483]
* 113912209: ribonuclease P protein subunit p20-like [K14527; EC 3.1.26.5]
* POP5 (113912684): ribonuclease P/MRP protein subunit POP5 isoform X1 [K03537; EC 3.1.26.5]
* 113912829: adenylate kinase isoenzyme 6-like [K18532; EC 2.7.4.3]
* RAN (113913050): GTP-binding nuclear protein Ran isoform X1 [K07936]
* 113913784: H/ACA ribonucleoprotein complex subunit 3 [K11130]
* NXF1 (113913944): nuclear RNA export factor 1 isoform X1 [K14284]
* REXO2 (113914254): oligoribonuclease, mitochondrial isoform X1 [K13288; EC 3.1.-.-]
* 113914405: U3 small nucleolar RNA-associated protein 24 [K14566]
* NAT10 (113915430): RNA cytidine acetyltransferase [K14521; EC 2.3.1.-]
* 113915740: U3 small nucleolar RNA-associated protein 24 [K14566]
* REXO1 (113916235): RNA exonuclease 1 homolog isoform X1 [K14570; EC 3.1.-.-]
* GNL3 (113916314): guanine nucleotide-binding protein-like 3 isoform X1 [K14538]
* XRN1 (113916586): 5'-3' exoribonuclease 1 isoform X1 [K12618; EC 3.1.13.-]
* PWP2 (113916838): periodic tryptophan protein 2 homolog isoform X1 [K14558]
* LSG1 (113917792): large subunit GTPase 1 homolog [K14539; EC 3.6.1.-]
* 113917995: U4/U6 small nuclear ribonucleoprotein SNU13 [K12845]
* NMD3 (113918341): 60S ribosomal export protein NMD3 [K07562]
* 113918970: large subunit 5S ribosomal RNA [K01981]
* 113919154: small nucleolar RNA SNORD3 [K14483]
* 113919679: LOW QUALITY PROTEIN: serine/threonine-protein kinase RIO2-like [K07179; EC 2.7.11.1]
* BMS1 (113919725): ribosome biogenesis protein BMS1 homolog [K14569]
* IMP4 (113919796): U3 small nucleolar ribonucleoprotein protein IMP4 [K14561]
* NOP58 (113920030): nucleolar protein 58 isoform X1 [K14565]
* WDR75 (113920739): WD repeat-containing protein 75 isoform X1 [K14552]
* 113921243: small nucleolar RNA SNORD3 [K14483]
* 113921244: small nucleolar RNA SNORD3 [K14483]
* RRP7A (113921262): ribosomal RNA-processing protein 7 homolog A isoform X1 [K14545]
* GTPBP4 (113921930): nucleolar GTP-binding protein 1 [K06943]
* RPP38 (113921942): ribonuclease P protein subunit p38 [K14523; EC 3.1.26.5]
* EMG1 (113922156): LOW QUALITY PROTEIN: ribosomal RNA small subunit methyltransferase NEP1 [K14568; EC 2.1.1.260]
* 113922316: GTP-binding nuclear protein Ran [K07936]
* SNU13 (113923090): NHP2-like protein 1 isoform X1 [K12845]
* 113923316: small nucleolar RNA SNORD3 [K14483]
* HEATR1 (113923710): HEAT repeat-containing protein 1 isoform X1 [K14550]
* RPP30 (113923892): ribonuclease P protein subunit p30 isoform X1 [K03539; EC 3.1.26.5]
* 113923948: large subunit 5S ribosomal RNA [K01981]
* 113924006: small nucleolar RNA SNORD3 [K14483]
* GAR1 (113924301): H/ACA ribonucleoprotein complex subunit 1 [K11128]
* AFG2A (113924917): ATPase family protein 2 homolog isoform X1 [K14575]
* 113925460: casein kinase II subunit beta [K03115]
* 113925496: nucleolar GTP-binding protein [K06943]
* 113925634: GTP-binding nuclear protein Ran [K07936]
* RPP40 (113926206): ribonuclease P protein subunit p40 [K14530; EC 3.1.26.5]
* WDR3 (113926393): WD repeat-containing protein 3 [K14556]
* MDN1 (113926565): midasin [K14572]
* RIOK1 (113927089): serine/threonine-protein kinase RIO1 isoform X1 [K07178; EC 2.7.11.1]
* 113927342: casein kinase II subunit beta [K03115]
* 113927593: LOW QUALITY PROTEIN: ribonuclease P protein subunit p40-like [K14530; EC 3.1.26.5]
* CSNK2B (113927749): casein kinase II subunit beta isoform X1 [K03115]
* 113927865: U4/U6 small nuclear ribonucleoprotein SNU13 [K12845]
* WDR36 (113928517): WD repeat-containing protein 36 isoform X1 [K14554]
* RIOK2 (113928967): serine/threonine-protein kinase RIO2 isoform X1 [K07179; EC 2.7.11.1]
* 113929025: casein kinase II subunit alpha [K03097; EC 2.7.11.1]
* DROSHA (113929038): ribonuclease 3 isoform X1 [K03685; EC 3.1.26.3]
* 113929070: U3 small nucleolar ribonucleoprotein protein IMP4 [K14561]
* AK6 (113929074): adenylate kinase isoenzyme 6 isoform X1 [K18532; EC 2.7.4.3]
* FBLL1 (113929278): rRNA/tRNA 2'-O-methyltransferase fibrillarin-like protein 1 [K14563; EC 2.1.1.-]
* NHP2 (113929605): H/ACA ribonucleoprotein complex subunit 2 [K11129]
* UTP15 (113929692): U3 small nucleolar RNA-associated protein 15 homolog [K14549]
* TCOF1 (113929750): treacle protein isoform X1 [K14562]
* 113930239: nuclear RNA export factor [K14284]
* 113930951: nuclear RNA export factor [K14284]
* 113930978: nuclear RNA export factor [K14284]
* DKC1 (113931153): H/ACA ribonucleoprotein complex subunit DKC1 [K11131; EC 5.4.99.-]
* UTP14A (113931354): U3 small nucleolar RNA-associated protein 14 homolog A [K14567]
* NXT2 (113931495): NTF2-related export protein 2 isoform X1 [K14285]
* 113931545: nuclear GTP-binding protein [K14538]
* 113931701: small nucleolar RNA SNORD3 [K14483]
* POP7 (113932365): ribonuclease P protein subunit p20 [K14527; EC 3.1.26.5]
* REXO5 (113932765): RNA exonuclease 5 isoform X1 [K14570; EC 3.1.-.-]
* 113932824: casein kinase II subunit beta [K03115]
* NVL (113933260): nuclear valosin-containing protein-like isoform X1 [K14571]
* SBDS (113933367): ribosome maturation protein SBDS [K14574]
* TBL3 (113933576): transducin beta-like protein 3 isoform X1 [K14555]
* RPP25L (113934475): ribonuclease P protein subunit p25-like protein [K14525; EC 3.1.26.5]
* POP1 (113934594): ribonucleases P/MRP protein subunit POP1 isoform X1 [K01164; EC 3.1.26.5]
* RCL1 (113934918): RNA 3'-terminal phosphate cyclase-like protein isoform X1 [K11108]
* NOL6 (113935090): nucleolar protein 6 isoform X1 [K14544]
* 113935212: small nucleolar RNA SNORD3 [K14483]
* 113935214: small nucleolar RNA SNORD3 [K14483]
* 113935275: small nucleolar RNA SNORD3 [K14483]
* 113935873: ribosome maturation protein SDO1 [K14574]
* FBL (113935919): rRNA 2'-O-methyltransferase fibrillarin [K14563; EC 2.1.1.-]
* CSNK2A2 (113935942): casein kinase II subunit alpha' isoform X1 [K03097; EC 2.7.11.1]
* UTP4 (113935980): LOW QUALITY PROTEIN: U3 small nucleolar RNA-associated protein 4 homolog [K14548]
* POP4 (113936374): ribonuclease P protein subunit p29 isoform X1 [K03538; EC 3.1.26.5]
* GNL2 (113936514): nucleolar GTP-binding protein 2 isoform X1 [K14537]
* NOB1 (113936579): RNA-binding protein NOB1 isoform X1 [K11883]
* CSNK2A1 (113937056): LOW QUALITY PROTEIN: casein kinase II subunit alpha [K03097; EC 2.7.11.1]
* XRN2 (113937390): 5'-3' exoribonuclease 2 isoform X1 [K12619; EC 3.1.13.-]
* NXT1 (113937577): NTF2-related export protein 1 [K14285]
* WDR43 (113937600): WD repeat-containing protein 43 [K14546]
* NOP56 (113937609): nucleolar protein 56 [K14564]
* XPO1 (113937668): exportin-1 [K14290]
* EIF6 (113938115): eukaryotic translation initiation factor 6 isoform X1 [K03264]
* 113938947: ribonuclease P protein subunit p20-like [K14527; EC 3.1.26.5]
* UTP18 (113939207): U3 small nucleolar RNA-associated protein 18 homolog [K14553]
* UTP6 (113939795): U3 small nucleolar RNA-associated protein 6 homolog isoform X1 [K14557]
* 118356189: ribonuclease P protein subunit p20-like [K14527; EC 3.1.26.5]
* 118356527: adenylate kinase isoenzyme 6 [K18532; EC 2.7.4.3]
* 118356537: nuclear RNA export factor [K14284]
* 118356578: H/ACA ribonucleoprotein complex subunit 3 [K11130]
* 118357187: rRNA 2'-O-methyltransferase fibrillarin [K14563; EC 2.1.1.-]
* 118357206: U3 small nucleolar RNA-associated protein 24 [K14566]
* 118357212: adenylate kinase isoenzyme 6-like [K18532; EC 2.7.4.3]
* 118357349: ribonuclease P protein subunit p20-like [K14527; EC 3.1.26.5]

The pathway described above: Ribosome biogenesis in eukaryotes - Zalophus californianus (California sea lion)
KEGG pathway zca03008
Class: Genetic Information Processing > Translation

Ribosomes are the cellular factories responsible for making proteins. In eukaryotes, ribosome biogenesis involves the production and correct assembly of four rRNAs and about 80 ribosomal proteins. It requires hundreds of factors not present in the mature particle. In the absence of these proteins, ribosome biogenesis is stalled and cell growth is terminated even under optimal growth conditions. The primary pre-rRNA transcript is assembled into the 90S pre-ribosome, which contains both 40S and 60S assembly factors. Within this complex, the pre-rRNA is cleaved. pre-60S ribosomes are subjected to several sequential processing steps in the nucleoplasm involving numerous assembly intermediates before it is exported to the cytoplasm and matured into the 60S ribosomal subunit. The pre-40S ribosome is matured to the small ribosomal subunit in the cytoplasm by cleavage.

Related pathways
* Ribosome
